Organism: Salinigranum rubrum. Proteins placed by automatic annotation (unreviewed entries).

Sub-pathway: D-glyceraldehyde 3-phosphate from glycerone phosphate
Step 1 of 1: triose-phosphate isomerase (EC 5.3.1.1). Genes: tpiA (C2R22_08290, A0A2I8VIA3)
  D-glyceraldehyde 3-phosphate = dihydroxyacetone phosphate [RHEA:18585]

Sub-pathway: pyruvate from D-glyceraldehyde 3-phosphate
Step 1 of 5: glyceraldehyde-3-phosphate dehydrogenase (phosphorylating) (EC 1.2.1.12); glyceraldehyde-3-phosphate dehydrogenase (NAD(P)(+)) (phosphorylating) (EC 1.2.1.59). Genes: gap (C2R22_02160, A0A2I8VF99)
  D-glyceraldehyde 3-phosphate + phosphate + NAD(+) = (2R)-3-phospho-glyceroyl phosphate + NADH + H(+) [RHEA:10300]
  D-glyceraldehyde 3-phosphate + phosphate + NADP(+) = (2R)-3-phospho-glyceroyl phosphate + NADPH + H(+) [RHEA:10296]
Step 2 of 5: phosphoglycerate kinase (EC 2.7.2.3). Genes: pgk (C2R22_02165, A0A2I8VHT0)
  (2R)-3-phosphoglycerate + ATP = (2R)-3-phospho-glyceroyl phosphate + ADP [RHEA:14801]
Step 3 of 5: phosphoglycerate mutase (2,3-diphosphoglycerate-dependent) (EC 5.4.2.11); phosphoglycerate mutase (2,3-diphosphoglycerate-independent) (EC 5.4.2.12). Genes: gpmI (C2R22_14310, A0A2I8VL58)
  (2R)-2-phosphoglycerate = (2R)-3-phosphoglycerate [RHEA:15901]
Step 4 of 5: phosphopyruvate hydratase (EC 4.2.1.11). Genes: eno (C2R22_11440, A0A2I8VJT1)
  (2R)-2-phosphoglycerate = phosphoenolpyruvate + H2O [RHEA:10164]
Step 5 of 5: pyruvate kinase (EC 2.7.1.40). Genes: pyk (C2R22_05340, A0A2I8VGU3)
  pyruvate + ATP = phosphoenolpyruvate + ADP + H(+) [RHEA:18157]

Pathway: glycolysis (carbohydrate degradation) in Salinigranum rubrum.
